One subsystem of EMBL GEMs marine actinobacterium PHSC20C1, a genome-scale metabolic model of marine actinobacterium PHSC20C1: 83 reactions and 42 genes.
The model file names no subsystems; reactions are grouped by the subsystem or pathway that their identifiers have in BiGG, VMH, KEGG or MetaCyc, so a group may be only a fragment of its pathway.

1. Adenosine deaminase, EC 3.5.4.4
   Adenosine + H+ + H2O -> Inosine + Ammonium  (cytosol)
   Genes: WP_009774063.1

2. Inosine hydrolase, EC 3.2.2.8
   H2O + Inosine -> Hypoxanthine + D-Ribose  (cytosol)
   Genes: WP_009772876.1

3. Hypoxanthine phosphoribosyltransferase (Hypoxanthine), EC 2.4.2.8
   Hypoxanthine + 5-Phospho-alpha-D-ribose 1-diphosphate -> IMP + Diphosphate  (cytosol)
   Genes: WP_009773242.1

4. Purine-nucleoside phosphorylase (Inosine), EC 2.4.2.15
   Inosine + Phosphate <-> Hypoxanthine + Alpha-D-Ribose 1-phosphate  (cytosol)
   Genes: WP_040799862.1

5. Purine-nucleoside phosphorylase (Deoxyinosine), EC 2.4.2.4
   Deoxyinosine + Phosphate <-> 2-Deoxy-D-ribose 1-phosphate + Hypoxanthine  (cytosol)
   Genes: WP_040799862.1

6. Purine-nucleoside phosphorylase (Deoxyadenosine), EC 2.4.2.1
   Deoxyadenosine + Phosphate <-> 2-Deoxy-D-ribose 1-phosphate + Adenine  (cytosol)
   Genes: WP_040799862.1

7. Purine-nucleoside phosphorylase (Deoxyguanosine), EC 2.4.2.4
   Deoxyguanosine + Phosphate <-> 2-Deoxy-D-ribose 1-phosphate + Guanine  (cytosol)
   Genes: WP_040799862.1

8. Thymidine phosphorylase, EC 2.4.2.4
   Phosphate + Thymidine <-> 2-Deoxy-D-ribose 1-phosphate + Thymine  (cytosol)
   Genes: WP_009774058.1

9. Guanine phosphoribosyltransferase, EC 2.4.2.8
   Guanine + 5-Phospho-alpha-D-ribose 1-diphosphate -> GMP + Diphosphate  (cytosol)
   Genes: WP_009773242.1

10. Guanylate kinase (GMP:ATP), EC 2.7.4.8
   ATP + GMP <-> ADP + GDP  (cytosol)
   Genes: WP_009772250.1

11. Purine-nucleoside phosphorylase (Guanosine), EC 2.4.2.15
   Guanosine + Phosphate <-> Guanine + Alpha-D-Ribose 1-phosphate  (cytosol)
   Genes: WP_040799862.1

12. Purine-nucleoside phosphorylase (Adenosine), EC 2.4.2.1
   Adenosine + Phosphate <-> Adenine + Alpha-D-Ribose 1-phosphate  (cytosol)
   Genes: WP_040799862.1

13. Purine-nucleoside phosphorylase (Xanthosine), EC 2.4.2.1
   Phosphate + Xanthosine <-> Alpha-D-Ribose 1-phosphate + Xanthine  (cytosol)
   Genes: WP_040799862.1

14. Adenylate kinase, EC 2.7.4.3
   AMP + ATP <-> 2 ADP  (cytosol)
   Genes: WP_009773110.1

15. Adentylate kinase (GTP), EC 2.7.4.4
   AMP + GTP <-> ADP + GDP  (cytosol)
   Genes: WP_009773110.1

16. Adenylate cyclase, EC 4.6.1.1
   ATP -> CAMP + Diphosphate  (cytosol)
   Genes: WP_009773614.1

17. 3',5'-cyclic-nucleotide phosphodiesterase, EC 3.1.4.53
   CAMP + H2O -> AMP + H+  (cytosol)
   Genes: WP_009772998.1

18. ATP amine hydrolysis (spontaneous), EC 3.5.4.18
   ATP + H+ + H2O -> ITP + Ammonium  (cytosol)
   Genes: none (spontaneous)

19. Adentylate kinase (ITP)
   AMP + ITP <-> ADP + IDP  (cytosol)
   Genes: WP_009773110.1

20. Nucleoside-triphosphatase (ITP), EC 3.6.1.5
   H2O + ITP -> H+ + IDP + Phosphate  (cytosol)
   Genes: WP_009771755.1

21. Nucleoside triphosphate pyrophosphorylase (itp), EC 3.6.1.8
   H2O + ITP -> H+ + IMP + Diphosphate  (cytosol)
   Genes: WP_009771675.1 or WP_009774171.1

22. Cytosine deaminase, EC 3.5.4.1
   Cytosine + H+ + H2O -> Ammonium + Uracil  (cytosol)
   Genes: WP_009773870.1

23. Uracil phosphoribosyltransferase, EC 2.4.2.9
   5-Phospho-alpha-D-ribose 1-diphosphate + Uracil -> Diphosphate + UMP  (cytosol)
   Genes: WP_009772257.1 or WP_009773869.1

24. 5'-nucleotidase (UMP), EC 3.1.3.5
   H2O + UMP -> Phosphate + Uridine  (cytosol)
   Genes: WP_009774040.1

25. UMP kinase, EC 2.7.4.4
   ATP + UMP <-> ADP + UDP  (cytosol)
   Genes: WP_009771983.1 or WP_009772672.1 or WP_009773231.1

26. Cytidylate kinase (CMP), EC 2.7.4.25
   ATP + CMP <-> ADP + CDP  (cytosol)
   Genes: WP_009771983.1 or WP_009773231.1

27. Nucleoside-diphosphate kinase (ATP:CDP), EC 2.7.4.6
   ATP + CDP <-> ADP + CTP  (cytosol)
   Genes: WP_009772535.1

28. Nucleoside-triphosphatase (CTP), EC 3.6.1.5
   CTP + H2O -> CDP + H+ + Phosphate  (cytosol)
   Genes: WP_009771755.1

29. Ribonucleoside-diphosphate reductase (CDP), EC 1.17.4.1
   CDP + Reduced thioredoxin -> DCDP + H2O + Oxidized thioredoxin  (cytosol)
   Genes: WP_009773261.1 or (WP_009774082.1 and WP_009774084.1)

30. Cytidylate kinase (dCMP), EC 2.7.4.25
   ATP + DCMP <-> ADP + DCDP  (cytosol)
   Genes: WP_009771983.1

31. Nucleoside-diphosphate kinase (ATP:dCDP), EC 2.7.4.6
   ATP + DCDP <-> ADP + DCTP  (cytosol)
   Genes: WP_009772535.1

32. DCTP deaminase, EC 3.5.4.13
   DCTP + H+ + H2O -> DUTP + Ammonium  (cytosol)
   Genes: WP_009773456.1

33. DUTP diphosphatase, EC 3.6.1.23
   DUTP + H2O -> DUMP + H+ + Diphosphate  (cytosol)
   Genes: WP_009772369.1 or WP_009774171.1

34. 5'-nucleotidase (dUMP), EC 3.1.3.89
   DUMP + H2O -> Deoxyuridine + Phosphate  (cytosol)
   Genes: WP_009774040.1

35. Deoxyuridine kinase (ATP:Deoxyuridine), EC 2.7.1.21
   ATP + Deoxyuridine -> ADP + DUMP + H+  (cytosol)
   Genes: WP_009774009.1

36. Thymidylate synthase, EC 2.1.1.45
   DUMP + 5,10-Methylenetetrahydrofolate -> 7,8-Dihydrofolate + DTMP  (cytosol)
   Genes: WP_040799441.1

37. DTMP kinase, EC 2.7.4.9
   ATP + DTMP <-> ADP + DTDP  (cytosol)
   Genes: WP_009774024.1

38. Nucleoside-diphosphate kinase (ATP:dTDP), EC 2.7.4.6
   ATP + DTDP <-> ADP + DTTP  (cytosol)
   Genes: WP_009772535.1

39. Nucleoside triphosphate pyrophosphorylase (dttp), EC 3.6.1.19
   DTTP + H2O -> DTMP + H+ + Diphosphate  (cytosol)
   Genes: WP_009774171.1

40. 5'-nucleotidase (dTMP), EC 3.1.3.89
   DTMP + H2O -> Phosphate + Thymidine  (cytosol)
   Genes: WP_009774040.1

41. Thymidine kinase (ATP:thymidine), EC 2.7.1.21
   ATP + Thymidine -> ADP + DTMP + H+  (cytosol)
   Genes: WP_009774009.1

42. Uridylate kinase (dUMP), EC 2.7.4.9
   ATP + DUMP <-> ADP + DUDP  (cytosol)
   Genes: WP_009771983.1 or WP_009774024.1

43. Nucleoside-diphosphate kinase (ATP:dUDP), EC 2.7.4.6
   ATP + DUDP <-> ADP + DUTP  (cytosol)
   Genes: WP_009772535.1

44. Nucleoside triphosphate pyrophosphorylase (dctp), EC 3.6.1.65
   DCTP + H2O -> DCMP + H+ + Diphosphate  (cytosol)
   Genes: WP_009772128.1 or WP_009774171.1

45. Nucleoside triphosphate pyrophosphorylase (ctp), EC 3.6.1.8
   CTP + H2O -> CMP + H+ + Diphosphate  (cytosol)
   Genes: WP_009772128.1 or WP_009774171.1

46. Deoxyadenosine deaminase, EC 3.5.4.4
   Deoxyadenosine + H+ + H2O -> Deoxyinosine + Ammonium  (cytosol)

47. Diguanylate cyclase
   2 GTP -> 2 Diphosphate + Cyclic diguanosine monophosphate  (cytosol)
   Genes: WP_009772928.1 or WP_009772974.1 or WP_009773585.1 or WP_009773746.1 or WP_009773747.1 or WP_009773832.1 or WP_009773981.1

48. GTP diphosphohydrolase, EC 3.6.1.5
   GTP + 2 H2O -> GMP + 2 H+ + 2 Phosphate  (cytosol)
   Genes: WP_009772278.1

49. GTP amine hydrolysis (spontaneous)
   GTP + H+ + H2O -> Ammonium + XTP  (cytosol)
   Genes: none (spontaneous)

50. Nucleoside triphosphate pyrophosphorylase (xtp), EC 3.6.1.66
   H2O + XTP -> H+ + Diphosphate + Xanthosine 5'-phosphate  (cytosol)
   Genes: WP_009771675.1

51. Guanylate cyclase, EC 4.6.1.2
   GTP -> 3',5'-Cyclic GMP + Diphosphate  (cytosol)
   Genes: WP_009773614.1

52. 3',5'-cyclic-nucleotide phosphodiesterase, EC 3.1.4.35
   3',5'-Cyclic GMP + H2O -> GMP + H+  (cytosol)
   Genes: WP_009772998.1

53. Linear diguanylate phosphodiesterase
   H2O + 5-Phosphoguanylyl(3->5)guanosine -> 2 GMP + H+  (cytosol)

54. Nucleoside-diphosphate kinase (ATP:GDP), EC 2.7.4.6
   ATP + GDP <-> ADP + GTP  (cytosol)
   Genes: WP_009772535.1

55. Nucleoside-diphosphate kinase (ATP:UDP), EC 2.7.4.6
   ATP + UDP <-> ADP + UTP  (cytosol)
   Genes: WP_009772535.1

56. Nucleoside triphosphate pyrophosphorylase (utp), EC 3.6.1.8
   H2O + UTP -> H+ + Diphosphate + UMP  (cytosol)
   Genes: WP_009774171.1

57. Nicotinate-nucleotide adenylyltransferase, EC 2.7.7.18
   ATP + H+ + Nicotinate D-ribonucleotide <-> Deamino-NAD+ + Diphosphate  (cytosol)
   Genes: WP_083772890.1

58. 5'-nucleotidase (XMP), EC 3.1.3.5
   H2O + Xanthosine 5'-phosphate -> Phosphate + Xanthosine  (periplasm)
   Genes: WP_009773276.1

59. 5'-nucleotidase (IMP), EC 3.1.3.5
   H2O + IMP -> Inosine + Phosphate  (periplasm)
   Genes: WP_009773276.1

60. 5'-nucleotidase (UMP), EC 3.1.3.5
   H2O + UMP -> Phosphate + Uridine  (periplasm)
   Genes: WP_009773276.1

61. 5'-nucleotidase (dCMP), EC 3.1.3.89
   DCMP + H2O -> Deoxycytidine + Phosphate  (periplasm)
   Genes: WP_009773276.1

62. 5'-nucleotidase (CMP), EC 3.1.3.91
   CMP + H2O -> Cytidine + Phosphate  (cytosol)

63. Cytidine deaminase, EC 3.5.4.5
   Cytidine + H+ + H2O -> Ammonium + Uridine  (cytosol)
   Genes: WP_009774057.1

64. 5'-nucleotidase (CMP), EC 3.1.3.91
   CMP + H2O -> Cytidine + Phosphate  (periplasm)
   Genes: WP_009773276.1

65. 5'-nucleotidase (dTMP), EC 3.1.3.89
   DTMP + H2O -> Phosphate + Thymidine  (periplasm)
   Genes: WP_009773276.1

66. 5'-nucleotidase (dAMP), EC 3.1.3.89
   DAMP + H2O -> Deoxyadenosine + Phosphate  (periplasm)
   Genes: WP_009773276.1

67. 5'-nucleotidase (AMP), EC 3.1.3.5
   AMP + H2O -> Adenosine + Phosphate  (periplasm)
   Genes: WP_009773276.1

68. 5'-nucleotidase (dGMP), EC 3.1.3.89
   DGMP + H2O -> Deoxyguanosine + Phosphate  (periplasm)
   Genes: WP_009773276.1

69. 5'-nucleotidase (GMP), EC 3.1.3.5
   GMP + H2O -> Guanosine + Phosphate  (periplasm)
   Genes: WP_009773276.1

70. Nucleoside-triphosphatase (GTP), EC 3.6.5.6
   GTP + H2O -> GDP + H+ + Phosphate  (cytosol)
   Genes: WP_009771755.1

71. Nucleoside triphosphate pyrophosphorylase (gtp), EC 3.6.1.8
   GTP + H2O -> GMP + H+ + Diphosphate  (cytosol)
   Genes: WP_009774171.1

72. Nucleoside triphosphate pyrophosphorylase (atp), EC 3.6.1.8
   ATP + H2O -> AMP + H+ + Diphosphate  (cytosol)
   Genes: WP_009774171.1

73. Nucleoside triphosphate tripolyhydrolase
   GTP + H2O -> Guanosine + Inorganic triphosphate  (cytosol)
   Genes: WP_040799561.1

74. Ribonucleoside-diphosphate reductase (ADP), EC 1.17.4.1
   ADP + Reduced thioredoxin -> DADP + H2O + Oxidized thioredoxin  (cytosol)
   Genes: WP_009773261.1 or (WP_009774082.1 and WP_009774084.1)

75. Deoxyadenylate kinase, EC 2.7.4.3
   ATP + DAMP <-> ADP + DADP  (cytosol)
   Genes: WP_009773578.1

76. Nucleoside-diphosphate kinase (ATP:dADP), EC 2.7.4.6
   ATP + DADP <-> ADP + DATP  (cytosol)
   Genes: WP_009772535.1

77. Nucleoside triphosphate pyrophosphorylase (datp), EC 3.6.1.19
   DATP + H2O -> DAMP + H+ + Diphosphate  (cytosol)
   Genes: WP_009774171.1

78. Ribonucleoside-diphosphate reductase (GDP), EC 1.17.4.1
   GDP + Reduced thioredoxin -> DGDP + H2O + Oxidized thioredoxin  (cytosol)
   Genes: WP_009773261.1 or (WP_009774082.1 and WP_009774084.1)

79. Deoxyguanylate kinase (dGMP:ATP), EC 2.7.4.8
   ATP + DGMP <-> ADP + DGDP  (cytosol)
   Genes: WP_009772250.1

80. Nucleoside-diphosphate kinase (ATP:dGDP), EC 2.7.4.6
   ATP + DGDP <-> ADP + DGTP  (cytosol)
   Genes: WP_009772535.1

81. Nucleoside triphosphate pyrophosphorylase (dgtp), EC 3.6.1.19
   DGTP + H2O -> DGMP + H+ + Diphosphate  (cytosol)
   Genes: WP_009774171.1

82. Nucleoside triphosphate tripolyhydrolase, EC 3.1.5.1
   DGTP + H2O -> Deoxyguanosine + Inorganic triphosphate  (cytosol)
   Genes: WP_040799561.1

83. Ribonucleoside-diphosphate reductase (UDP), EC 1.17.4.1
   Reduced thioredoxin + UDP -> DUDP + H2O + Oxidized thioredoxin  (cytosol)
   Genes: WP_009773261.1 or (WP_009774082.1 and WP_009774084.1)

Genes: WP_009774063.1, WP_009773110.1, WP_009773614.1, WP_009773870.1, WP_009774057.1, WP_009771983.1, WP_009773231.1, WP_009773578.1, WP_009773456.1, WP_009772250.1, WP_009772928.1, WP_009772974.1, WP_009773585.1, WP_009773746.1, WP_009773747.1, WP_009773832.1, WP_009773981.1, WP_009774024.1, WP_009774009.1, WP_009772369.1, WP_009774171.1, WP_009772278.1, WP_009773242.1, WP_009772876.1, WP_009772535.1, WP_083772890.1, WP_009774040.1, WP_009773276.1, WP_009771755.1, WP_009771675.1, WP_009772128.1, WP_040799561.1, WP_009772998.1, WP_040799862.1, WP_009773261.1, WP_009774082.1, WP_009774084.1, WP_009774058.1, WP_040799441.1, WP_009772672.1, WP_009772257.1, WP_009773869.1

Subsystem: Nucleotide Salvage Pathway